L-phenylalanine degradation in Leucosporidium creatinivorum

Class: Amino-acid degradation. Proteins placed by automatic annotation (unreviewed entries).

Sub-pathway: acetoacetate and fumarate from L-phenylalanine
Step 6 of 6: fumarylacetoacetase (EC 3.7.1.2). Genes: BCR35DRAFT_302378 (A0A1Y2FRQ0)
  4-fumarylacetoacetate + H2O = acetoacetate + fumarate + H(+) [RHEA:10244]

Not placed at a step:
Other members. Genes: BCR35DRAFT_294242 (A0A1Y2EMF9)
